Organism: Acanthaster planci. Proteins placed by automatic annotation (unreviewed entries).

Sub-pathway: dTMP from thymine
Step 1 of 2: thymidine phosphorylase (EC 2.4.2.4); pyrimidine-nucleoside phosphorylase (EC 2.4.2.2). Genes: LOC110988471 (A0A8B7ZRI2)
  thymidine + phosphate = 2-deoxy-alpha-D-ribose 1-phosphate + thymine [RHEA:16037]

Pathway: dTMP biosynthesis via salvage pathway (pyrimidine metabolism) in Acanthaster planci.
